Heme O biosynthesis in Mycobacteroides franklinii

Class: Porphyrin-containing compound metabolism. Proteins placed by automatic annotation (unreviewed entries).

Sub-pathway: heme O from protoheme
Step 1 of 1: heme o synthase (EC 2.5.1.141). Genes: ctaB (CCUG63697_03475, A0A4V3HUM5)
  heme b + (2E,6E)-farnesyl diphosphate + H2O = Fe(II)-heme o + diphosphate [RHEA:28070]
